One subsystem of Gemmobacter-aquarius (paromita98/RECONSTRUCTION-OF-GENOME-SCALE-METABOLIC-MODEL), a genome-scale metabolic model of Paragemmobacter aquarius: 7 reactions and 2 genes.

1. D-glucose-6-phosphate aldose-ketose-isomerase, EC 5.3.1.9
   D-glucose-6-phosphate <-> D-fructose-6-phosphate  (cytosol)
   Genes: NZ_CP028918_1_1829384_1827819

2. D-mannose-6-phosphate aldose-ketose-isomerase, EC 5.3.1.8
   D-mannose-6-phosphate <-> D-fructose-6-phosphate  (cytosol)
   Genes: NZ_CP028919_1_126646_128046

3. beta-D-Glucose 6-phosphate ketol-isomerase, EC 5.3.1.9
   beta-D-Glucose 6-phosphate <-> D-fructose-6-phosphate  (cytosol)
   Genes: NZ_CP028918_1_1829384_1827819

4. ATP:D-mannose 6-phosphotransferase, EC 2.7.1.7
   ATP + D-Mannose -> H+ + ADP + D-mannose-6-phosphate  (cytosol)

5. D-mannose-6-phosphate aldose-ketose-isomerase, EC 5.3.1.8
   D-mannose-6-phosphate <-> 6-O-phosphonato-beta-D-fructofuranose  (cytosol)
   Genes: NZ_CP028919_1_126646_128046

6. alpha-D-Glucose 6-phosphate ketol-isomerase, EC 5.3.1.9
   6-O-phosphonato-alpha-D-glucopyranose <-> 6-O-phosphonato-beta-D-fructofuranose  (cytosol)
   Genes: NZ_CP028918_1_1829384_1827819

7. alpha-D-Glucose 6-phosphate ketol-isomerase, EC 5.3.1.9
   D-glucose-6-phosphate <-> beta-D-Glucose 6-phosphate  (cytosol)
   Genes: NZ_CP028918_1_1829384_1827819

Subsystem: 1,5-anhydrofructose degradation